Purine nucleoside salvage in Micromonospora rhizosphaerae

Class: Purine metabolism. Proteins placed by automatic annotation (unreviewed entries).

Member: purine-nucleoside phosphorylase (EC 2.4.2.1). Genes: GA0070624_1870 (A0A1C6RRY5)
  a purine D-ribonucleoside + phosphate = a purine nucleobase + alpha-D-ribose 1-phosphate [RHEA:19805]
